RIG-I-like receptor signaling pathway - Lepidochelys kempii (Atlantic ridley)
KEGG pathway lkp04622
Organism: Lepidochelys kempii (Atlantic ridley) (Eukaryotes > Animals > Reptiles > Testudines)
The steps and any description are KEGG's general ones. This genome's genes are matched to them by orthology.
Only part of this genome's gene assignments is listed here.
Class: Organismal Systems > Immune system

## Interactions and regulation (reference wiring, genes placed by orthology)
  TRIM25/140898022 [TRIM25] activates RIGI by ubiquitination.
  The complex of ATG5 + ATG12 binds RIGI.
  DDX3X binds TBK1.
  ADAR inhibits RNA.
  TKFC inhibits IFIH1.
  TRADD binds TRAF3, TANK and the complex of FADD + RIPK1.
  TRAF3 binds TANK.
  The complex of TANK + AZI2 activates IKBKG.
  The complex of TBK1 + IKBKG activates IRF7 by phosphorylation.
  IRF7 induces expression of 140910972 [IFNA] group (140910972 [IFNA], 140911959 [IFNA], 140911965 [IFNA], 140912109 [IFNA], 140912111 [IFNA], 140912114 [IFNA], 140912118 [IFNA]).
  TRAF2 activates MAP3K7.
  MAP3K7 indirectly activates NFKB1/RELA and MAPK14 group (MAPK14, MAPK13, MAPK11, MAPK12).
  NFKB1/RELA induces expression of 140910972 [IFNA] group and IL12B/140911002 [IL12B].
  FADD activates CASP10.
  CASP10 indirectly activates the complex of CHUK + IKBKB + IKBKG.
  IKBKB phosphorylates NFKBIB/NFKBIA.
  NFKBIB/NFKBIA dissociates from NFKB1/RELA.

## Genes
  TKFC (140912472): triose/dihydroxyacetone kinase / FAD-AMP lyase (cyclizing) [K00863; EC 2.7.1.28, 2.7.1.29, 4.6.1.15]
  FADD (140912802): FAS-associated death domain protein [K02373]
  NFKB1 (140910269): nuclear factor NF-kappa-B p105 subunit [K02580]
  NFKBIB (140902175): NF-kappa-B inhibitor beta [K02581]
  RIPK1 (140907049): receptor-interacting serine/threonine-protein kinase 1 [K02861; EC 2.7.11.1]
  TRADD (140896176): tumor necrosis factor receptor type 1-associated DEATH domain protein [K03171]
  TRAF2 (140899169): TNF receptor-associated factor 2 [K03173; EC 2.3.2.27]
  TRAF3 (140913390): TNF receptor-associated factor 3 [K03174]
  TRAF6 (140912842): TNF receptor-associated factor 6 [K03175; EC 2.3.2.27]
  CASP10 (140895803): caspase 10 [K04400; EC 3.4.22.63]
  MAP3K7 (140908862): mitogen-activated protein kinase kinase kinase 7 [K04427; EC 2.7.11.25]
  MAPK10 (140910200): mitogen-activated protein kinase 8/9/10 (c-Jun N-terminal kinase) [K04440; EC 2.7.11.24]
  MAPK8 (140914654): mitogen-activated protein kinase 8/9/10 (c-Jun N-terminal kinase) [K04440; EC 2.7.11.24]
  MAPK9 (140915584): mitogen-activated protein kinase 8/9/10 (c-Jun N-terminal kinase) [K04440; EC 2.7.11.24]
  MAPK14 (140901296): p38 MAP kinase [K04441; EC 2.7.11.24]
  MAPK13 (140901317): p38 MAP kinase [K04441; EC 2.7.11.24]
  MAPK11 (140905274): p38 MAP kinase [K04441; EC 2.7.11.24]
  MAPK12 (140905275): p38 MAP kinase [K04441; EC 2.7.11.24]
  CHUK (140914683): inhibitor of nuclear factor kappa-B kinase subunit alpha [K04467; EC 2.7.11.10]
  NFKBIA (140913163): NF-kappa-B inhibitor alpha [K04734]
  RELA (140914264): transcription factor p65 [K04735]
  TBK1 (140905154): TANK-binding kinase 1 [K05410; EC 2.7.11.10]
  140910972: interferon epsilon-like [K05414]
  140911959: interferon beta-like [K05414]
  140911965: interferon beta-like [K05414]
  140912109: interferon kappa-like [K05414]
  140912111: interferon epsilon-like [K05414]
  140912114: interferon beta-like [K05414]
  140912118: interferon beta-like [K05414]
  140911002: interleukin 12B [K05425]
  IL12B (140916441): interleukin 12B [K05425]
  IKBKB (140903557): inhibitor of nuclear factor kappa-B kinase subunit beta [K07209; EC 2.7.11.10]
  IKBKG (140902177): inhibitor of nuclear factor kappa-B kinase subunit gamma [K07210]
  ATG12 (140911526): ubiquitin-like protein ATG12 [K08336]
  ATG5 (140908895): autophagy-related protein 5 [K08339]
  IRF7 (140912555): interferon regulatory factor 7 [K09447]
  PIN1 (140901106): peptidyl-prolyl cis-trans isomerase NIMA-interacting 1 [K09578; EC 5.2.1.8]
  TRIM25 (140897570): tripartite motif-containing protein 25 [K10652; EC 2.3.2.27]
  140898022: tripartite motif-containing protein 25 [K10652; EC 2.3.2.27]
  DDX3X (140916797): ATP-dependent RNA helicase DDX3X [K11594; EC 5.6.2.7]
  RIGI (140911781): ATP-dependent RNA helicase DDX58 [K12646; EC 5.6.2.6]
  IFIH1 (140895587): interferon-induced helicase C domain-containing protein 1 [K12647; EC 5.6.2.6]
  TANK (140895576): TRAF family member-associated NF-kappa-B activator [K12650]
  AZI2 (140907439): 5-azacytidine-induced protein 2 [K12651]
  NLRX1 (140901684): NLR family member X1 [K12653]
  ADAR (140902613): double-stranded RNA-specific adenosine deaminase [K12968; EC 3.5.4.37]
  ZNFX1 (140904460): NFX1-type zinc finger-containing protein 1 [K27391]
